A KEGG organism pathway
Organism: Halopiger xanaduensis (Prokaryotes > Archaea > Methanobacteriota > Halopiger)
Derived from the reference map by orthology, which does not show that the pathway is active here.

Reaction sequence 1 (genes listed for only part of it)
Step 1: Pimeloyl-[acyl-carrier protein] => 8-Amino-7-oxononanoate. Pimeloyl-[acyl-carrier protein] + L-Alanine <=> 8-Amino-7-oxononanoate + Acyl-carrier protein + CO2 (R10124, EC 2.3.1.47). Catalysed by 8-amino-7-oxononanoate synthase: Halxa_0875.
Step 2: New starting compound: Pimeloyl-CoA => 8-Amino-7-oxononanoate. Pimeloyl-CoA + L-Alanine <=> 8-Amino-7-oxononanoate + CoA + CO2 (R03210, EC 2.3.1.47). Catalysed by 8-amino-7-oxononanoate synthase: Halxa_0875.
Step 3: 8-Amino-7-oxononanoate => 7,8-Diaminononanoate. Reaction R03231. No gene is listed for this step.
Step 4: 7,8-Diaminononanoate => Dethiobiotin. Reaction R03182. No gene is listed for this step.
Step 5: Dethiobiotin => Biotin. Dethiobiotin + Sulfur donor + 2 S-Adenosyl-L-methionine + 2 e- + 2 H+ <=> Biotin + 2 L-Methionine + 2 5'-Deoxyadenosine (R01078, EC 2.8.1.6). Catalysed by biotin synthase: Halxa_0876.

Further reactions
* 3-Ketoglutaryl-[acp] methyl ester => 3-Hydroxyglutaryl-[acp] methyl ester. 3-Ketoglutaryl-[acp] methyl ester + NADPH + H+ <=> 3-Hydroxyglutaryl-[acp] methyl ester + NADP+ (R10116, EC 1.1.1.100). Catalysed by 3-oxoacyl-[acyl-carrier protein] reductase: Halxa_1981, Halxa_2182, Halxa_2760, Halxa_3921.
* 3-Ketopimeloyl-[acp] methyl ester => 3-Hydroxypimeloyl-[acp] methyl ester. 3-Ketopimeloyl-[acp] methyl ester + NADPH + H+ <=> 3-Hydroxypimeloyl-[acp] methyl ester + NADP+ (R10120, EC 1.1.1.100). Catalysed by 3-oxoacyl-[acyl-carrier protein] reductase: Halxa_1981, Halxa_2182, Halxa_2760, Halxa_3921.
* Biotin => Biotinyl-5'-AMP. ATP + Biotin <=> Diphosphate + Biotinyl-5'-AMP (R01074, EC 6.3.4.15). Catalysed by BirA family transcriptional regulator, biotin operon repressor / biotin---[acetyl-CoA-carboxylase] ligase: Halxa_2496.
* Biotinyl-5'-AMP => Holo-[carboxylase]. Biotinyl-5'-AMP + Apo-[carboxylase] <=> AMP + Holo-[carboxylase] (R05145, EC 6.3.4.15). Catalysed by BirA family transcriptional regulator, biotin operon repressor / biotin---[acetyl-CoA-carboxylase] ligase: Halxa_2496.

This pathway is Biotin metabolism - Halopiger xanaduensis.
KEGG pathway hxa00780
Class: Metabolism > Metabolism of cofactors and vitamins
